Organism: Linum usitatissimum
Source: PlantRegMap
Method: promoter scan with the factor's binding motif, no further support

Genes with the motif in their promoter (582):
Lus10000056.g, Lus10000290.g, Lus10000470.g, Lus10000576.g, Lus10000629.g, Lus10000666.g, Lus10000689.g, Lus10000737.g, Lus10000742.g, Lus10001009.g, Lus10001020.g, Lus10001093.g, Lus10001116.g, Lus10001136.g, Lus10001139.g, Lus10001323.g, Lus10001362.g, Lus10001431.g, Lus10001475.g, Lus10001686.g, Lus10001702.g, Lus10001735.g, Lus10001749.g, Lus10001894.g, Lus10002318.g,
Lus10002342.g, Lus10002444.g, Lus10002518.g, Lus10002580.g, Lus10002683.g, Lus10002686.g, Lus10002768.g, Lus10002843.g, Lus10002879.g, Lus10003174.g, Lus10003244.g, Lus10003262.g, Lus10003338.g, Lus10003368.g, Lus10003400.g, Lus10003539.g, Lus10003567.g, Lus10003587.g, Lus10003665.g, Lus10003697.g, Lus10003804.g, Lus10003822.g, Lus10003936.g, Lus10003950.g, Lus10003995.g,
Lus10003996.g, Lus10004016.g, Lus10004076.g, Lus10004087.g, Lus10004196.g, Lus10004288.g, Lus10004434.g, Lus10004523.g, Lus10004567.g, Lus10004741.g, Lus10004760.g, Lus10004840.g, Lus10004864.g, Lus10004878.g, Lus10004887.g, Lus10004958.g, Lus10004992.g, Lus10005047.g, Lus10005161.g, Lus10005204.g, Lus10005318.g, Lus10005403.g, Lus10005524.g, Lus10005539.g, Lus10005557.g,
Lus10005652.g, Lus10005704.g, Lus10005732.g, Lus10005858.g, Lus10005908.g, Lus10005909.g, Lus10005910.g, Lus10005918.g, Lus10005970.g, Lus10006071.g, Lus10006108.g, Lus10006216.g, Lus10006354.g, Lus10006379.g, Lus10006465.g, Lus10006568.g, Lus10006655.g, Lus10006820.g, Lus10006911.g, Lus10007059.g, Lus10007104.g, Lus10007132.g, Lus10007301.g, Lus10007534.g, Lus10007962.g,
Lus10007976.g, Lus10007990.g, Lus10008015.g, Lus10008110.g, Lus10008159.g, Lus10008340.g, Lus10008347.g, Lus10008500.g, Lus10008539.g, Lus10008554.g, Lus10008564.g, Lus10008694.g, Lus10008727.g, Lus10008838.g, Lus10008881.g, Lus10008904.g, Lus10009040.g, Lus10009061.g, Lus10009130.g, Lus10009213.g, Lus10009315.g, Lus10009468.g, Lus10009591.g, Lus10009649.g, Lus10009675.g,
Lus10009862.g, Lus10009871.g, Lus10009982.g, Lus10010082.g, Lus10010257.g, Lus10010307.g, Lus10010439.g, Lus10010449.g, Lus10010477.g, Lus10010521.g, Lus10010828.g, Lus10010889.g, Lus10011013.g, Lus10011207.g, Lus10011240.g, Lus10011254.g, Lus10011278.g, Lus10011344.g, Lus10011599.g, Lus10011706.g, Lus10011747.g, Lus10011983.g, Lus10012078.g, Lus10012107.g, Lus10012114.g,
Lus10012175.g, Lus10012208.g, Lus10012333.g, Lus10012406.g, Lus10012419.g, Lus10012489.g, Lus10012519.g, Lus10012609.g, Lus10012772.g, Lus10012833.g, Lus10012907.g, Lus10012923.g, Lus10012948.g, Lus10012953.g, Lus10013021.g, Lus10013063.g, Lus10013146.g, Lus10013316.g, Lus10013355.g, Lus10013548.g, Lus10013573.g, Lus10013583.g, Lus10013623.g, Lus10013919.g, Lus10013968.g,
Lus10014019.g, Lus10014047.g, Lus10014112.g, Lus10014483.g, Lus10014606.g, Lus10014678.g, Lus10014679.g, Lus10014759.g, Lus10014934.g, Lus10015019.g, Lus10015052.g, Lus10015065.g, Lus10015138.g, Lus10015216.g, Lus10015231.g, Lus10015269.g, Lus10015400.g, Lus10015440.g, Lus10015449.g, Lus10015456.g, Lus10015594.g, Lus10015664.g, Lus10015671.g, Lus10015672.g, Lus10015704.g,
Lus10015718.g, Lus10015933.g, Lus10015998.g, Lus10016173.g, Lus10016195.g, Lus10016355.g, Lus10016410.g, Lus10016424.g, Lus10016582.g, Lus10016627.g, Lus10016647.g, Lus10016660.g, Lus10016676.g, Lus10016753.g, Lus10016761.g, Lus10016816.g, Lus10016828.g, Lus10016829.g, Lus10016873.g, Lus10016916.g, Lus10016918.g, Lus10016989.g, Lus10017004.g, Lus10017050.g, Lus10017202.g,
Lus10017272.g, Lus10017279.g, Lus10017282.g, Lus10017418.g, Lus10017423.g, Lus10017464.g, Lus10017521.g, Lus10017805.g, Lus10017862.g, Lus10017918.g, Lus10017983.g, Lus10018025.g, Lus10018224.g, Lus10018246.g, Lus10018247.g, Lus10018260.g, Lus10018263.g, Lus10018291.g, Lus10018415.g, Lus10018418.g, Lus10018516.g, Lus10018555.g, Lus10018562.g, Lus10018661.g, Lus10018680.g,
Lus10018740.g, Lus10018757.g, Lus10018785.g, Lus10018787.g, Lus10018806.g, Lus10018807.g, Lus10018886.g, Lus10019009.g, Lus10019059.g, Lus10019093.g, Lus10019168.g, Lus10019268.g, Lus10019455.g, Lus10019471.g, Lus10019495.g, Lus10019531.g, Lus10019540.g, Lus10019567.g, Lus10019668.g, Lus10019731.g, Lus10019738.g, Lus10019798.g, Lus10019866.g, Lus10020040.g, Lus10020065.g,
Lus10020115.g, Lus10020192.g, Lus10020198.g, Lus10020282.g, Lus10020332.g, Lus10020431.g, Lus10020485.g, Lus10020597.g, Lus10020607.g, Lus10020617.g, Lus10020641.g, Lus10020707.g, Lus10020812.g, Lus10020900.g, Lus10020902.g, Lus10020910.g, Lus10020993.g, Lus10020994.g, Lus10021013.g, Lus10021162.g, Lus10021200.g, Lus10021240.g, Lus10021282.g, Lus10021328.g, Lus10021452.g,
Lus10021696.g, Lus10021956.g, Lus10022150.g, Lus10022272.g, Lus10022282.g, Lus10022301.g, Lus10022357.g, Lus10022392.g, Lus10022393.g, Lus10022403.g, Lus10022404.g, Lus10022426.g, Lus10022456.g, Lus10022641.g, Lus10022674.g, Lus10022682.g, Lus10022828.g, Lus10022838.g, Lus10022923.g, Lus10023006.g, Lus10023062.g, Lus10023069.g, Lus10023159.g, Lus10023173.g, Lus10023226.g,
Lus10023239.g, Lus10023423.g, Lus10023465.g, Lus10023483.g, Lus10023510.g, Lus10023574.g, Lus10023633.g, Lus10023671.g, Lus10023718.g, Lus10023851.g, Lus10023858.g, Lus10023966.g, Lus10024008.g, Lus10024022.g, Lus10024231.g, Lus10024317.g, Lus10024358.g, Lus10024389.g, Lus10024624.g, Lus10024631.g, Lus10024740.g, Lus10024844.g, Lus10024936.g, Lus10025076.g, Lus10025158.g,
Lus10025317.g, Lus10025334.g, Lus10025361.g, Lus10025393.g, Lus10025399.g, Lus10025437.g, Lus10025497.g, Lus10025512.g, Lus10025714.g, Lus10025884.g, Lus10025927.g, Lus10026028.g, Lus10026032.g, Lus10026049.g, Lus10026205.g, Lus10026208.g, Lus10026215.g, Lus10026243.g, Lus10026291.g, Lus10026440.g, Lus10026471.g, Lus10026825.g, Lus10026847.g, Lus10026998.g, Lus10027096.g,
Lus10027151.g, Lus10027230.g, Lus10027592.g, Lus10027606.g, Lus10027639.g, Lus10027693.g, Lus10027714.g, Lus10027811.g, Lus10027819.g, Lus10027849.g, Lus10027896.g, Lus10028201.g, Lus10028219.g, Lus10028657.g, Lus10028684.g, Lus10028894.g, Lus10029033.g, Lus10029035.g, Lus10029048.g, Lus10029078.g, Lus10029139.g, Lus10029188.g, Lus10029328.g, Lus10029351.g, Lus10029400.g,
Lus10029473.g, Lus10029704.g, Lus10029765.g, Lus10029941.g, Lus10029973.g, Lus10030034.g, Lus10030061.g, Lus10030122.g, Lus10030201.g, Lus10030227.g, Lus10030239.g, Lus10030264.g, Lus10030491.g, Lus10030521.g, Lus10030561.g, Lus10030613.g, Lus10030700.g, Lus10030717.g, Lus10030768.g, Lus10030769.g, Lus10030895.g, Lus10031014.g, Lus10031198.g, Lus10031199.g, Lus10031314.g,
Lus10031343.g, Lus10031395.g, Lus10031423.g, Lus10031465.g, Lus10031582.g, Lus10031672.g, Lus10031676.g, Lus10031882.g, Lus10032049.g, Lus10032074.g, Lus10032124.g, Lus10032159.g, Lus10032267.g, Lus10032457.g, Lus10032611.g, Lus10032613.g, Lus10032706.g, Lus10032930.g, Lus10032999.g, Lus10033160.g, Lus10033211.g, Lus10033368.g, Lus10033452.g, Lus10033463.g, Lus10033465.g,
Lus10033481.g, Lus10033808.g, Lus10033881.g, Lus10033890.g, Lus10033892.g, Lus10033913.g, Lus10034021.g, Lus10034101.g, Lus10034171.g, Lus10034183.g, Lus10034324.g, Lus10034461.g, Lus10034498.g, Lus10034596.g, Lus10034620.g, Lus10034641.g, Lus10034668.g, Lus10034688.g, Lus10034751.g, Lus10034757.g, Lus10035215.g, Lus10035272.g, Lus10035363.g, Lus10035406.g, Lus10035412.g,
Lus10035605.g, Lus10035613.g, Lus10035617.g, Lus10035991.g, Lus10036027.g, Lus10036199.g, Lus10036209.g, Lus10036377.g, Lus10036381.g, Lus10036391.g, Lus10036437.g, Lus10036553.g, Lus10036571.g, Lus10036573.g, Lus10036643.g, Lus10036794.g, Lus10036832.g, Lus10036864.g, Lus10037136.g, Lus10037147.g, Lus10037287.g, Lus10037348.g, Lus10037410.g, Lus10037484.g, Lus10037623.g,
Lus10037678.g, Lus10037706.g, Lus10037738.g, Lus10038066.g, Lus10038104.g, Lus10038190.g, Lus10038195.g, Lus10038219.g, Lus10038267.g, Lus10038284.g, Lus10038286.g, Lus10038335.g, Lus10038430.g, Lus10038612.g, Lus10038660.g, Lus10038772.g, Lus10038809.g, Lus10038853.g, Lus10038897.g, Lus10038972.g, Lus10039049.g, Lus10039056.g, Lus10039096.g, Lus10039237.g, Lus10039481.g,
Lus10039688.g, Lus10039724.g, Lus10039734.g, Lus10039786.g, Lus10039834.g, Lus10039896.g, Lus10040080.g, Lus10040129.g, Lus10040147.g, Lus10040341.g, Lus10040345.g, Lus10040418.g, Lus10040442.g, Lus10040452.g, Lus10040487.g, Lus10040526.g, Lus10040530.g, Lus10040536.g, Lus10040573.g, Lus10040851.g, Lus10040935.g, Lus10041006.g, Lus10041111.g, Lus10041328.g, Lus10041376.g,
Lus10041417.g, Lus10041472.g, Lus10041525.g, Lus10041577.g, Lus10041595.g, Lus10041673.g, Lus10041826.g, Lus10041926.g, Lus10041954.g, Lus10041963.g, Lus10042021.g, Lus10042029.g, Lus10042130.g, Lus10042140.g, Lus10042319.g, Lus10042439.g, Lus10042454.g, Lus10042461.g, Lus10042493.g, Lus10042573.g, Lus10042613.g, Lus10042868.g, Lus10042903.g, Lus10042937.g, Lus10043050.g,
Lus10043124.g, Lus10043136.g, Lus10043150.g, Lus10043280.g, Lus10043402.g, Lus10043414.g, Lus10043443.g

Regulon: Lus10003199.g targets
